# Ribosome - Chryseoglobus sp. 28M-23
KEGG pathway chre03010
Organism: Chryseoglobus sp. 28M-23 (Prokaryotes > Bacteria > Actinomycetota > Microcella)
Genes are placed on KEGG's reference pathway by orthology. The organism may not use every step.
Only part of this genome's gene assignments is listed here.
Class: Genetic Information Processing > Translation

Genes
  rplA (IE160_10950): large subunit ribosomal protein L1 [K02863]
  rplJ (IE160_10920): large subunit ribosomal protein L10 [K02864]
  rplK (IE160_10955): large subunit ribosomal protein L11 [K02867]
  rplN (IE160_01105): large subunit ribosomal protein L14 [K02874]
  rplO (IE160_01145): large subunit ribosomal protein L15 [K02876]
  rplP (IE160_01090): large subunit ribosomal protein L16 [K02878]
  rplQ (IE160_01185): large subunit ribosomal protein L17 [K02879]
  rplR (IE160_01130): large subunit ribosomal protein L18 [K02881]
  rplT (IE160_07670): large subunit ribosomal protein L20 [K02887]
  rplU (IE160_08215): large subunit ribosomal protein L21 [K02888]
  rplV (IE160_01080): large subunit ribosomal protein L22 [K02890]
  rplW (IE160_01065): large subunit ribosomal protein L23 [K02892]
  rplX (IE160_01110): large subunit ribosomal protein L24 [K02895]
  IE160_02725: 50S ribosomal protein L25/general stress protein Ctc [K02897]
  rpmA (IE160_08210): large subunit ribosomal protein L27 [K02899]
  rpmB (IE160_12240): large subunit ribosomal protein L28 [K02902]
  rplC (IE160_01055): large subunit ribosomal protein L3 [K02906]
  rpmD (IE160_01140): large subunit ribosomal protein L30 [K02907]
  rpmF (IE160_09525): large subunit ribosomal protein L32 [K02911]
  rpmG (IE160_12235): large subunit ribosomal protein L33 [K02913]
  rpmH (IE160_12430): large subunit ribosomal protein L34 [K02914]
  rpmI (IE160_07675): large subunit ribosomal protein L35 [K02916]
  rpmJ (IE160_01165): large subunit ribosomal protein L36 [K02919]
  rplD (IE160_01060): large subunit ribosomal protein L4 [K02926]
  rplE (IE160_01115): large subunit ribosomal protein L5 [K02931]
  rplL (IE160_10915): large subunit ribosomal protein L7/L12 [K02935]
  rplI (IE160_12340): large subunit ribosomal protein L9 [K02939]
  rpsA (IE160_06265): small subunit ribosomal protein S1 [K02945]
  rpsK (IE160_01175): small subunit ribosomal protein S11 [K02948]
  rpsM (IE160_01170): small subunit ribosomal protein S13 [K02952]
  rpsN (IE160_12230): small subunit ribosomal protein S14 [K02954]
  rpsO (IE160_07960): small subunit ribosomal protein S15 [K02956]
  rpsP (IE160_09350): small subunit ribosomal protein S16 [K02959]
  rpsQ (IE160_01100): small subunit ribosomal protein S17 [K02961]
  rpsS (IE160_01075): small subunit ribosomal protein S19 [K02965]
  rpsB (IE160_09250): small subunit ribosomal protein S2 [K02967]
  rpsC (IE160_01085): small subunit ribosomal protein S3 [K02982]
  rpsD (IE160_05985): small subunit ribosomal protein S4 [K02986]
  rpsE (IE160_01135): small subunit ribosomal protein S5 [K02988]
  rpsF (IE160_12355): small subunit ribosomal protein S6 [K02990]
  rpsG (IE160_01015): small subunit ribosomal protein S7 [K02992]
  rpsH (IE160_01120): small subunit ribosomal protein S8 [K02994]
  rpsI (IE160_01215): small subunit ribosomal protein S9 [K02996]
